# Protein homeostasis > protein repair > protein-L-isoaspartate methyltransferase

Organism: Carpinus fangiana
Source: MapMan bin assignment (PLAZA 5.0)

Genes assigned to this bin (3):
- Cfa009517
- Cfa010506
- Cfa022150

Identifier: 19.5.1
Parent bin: Protein homeostasis > protein repair
